Organism: Methylomonas methanica MC09, genome GCF_000214665.1 (Gammaproteobacteria); 11 of 21 orthologous groups of one pathway present.

- TufA, Translation elongation factor EF-Tu, a GTPase (COG0050): METME_RS19125 (WP_013820390.1, 396 aa)
- Pth, Peptidyl-tRNA hydrolase (COG0193; EC 3.1.1.29): METME_RS19210 (WP_013820402.1, 192 aa)
  an N-acyl-L-alpha-aminoacyl-tRNA + H2O = an N-acyl-L-amino acid + a tRNA + H(+)
- PrfA, Protein chain release factor RF1 (COG0216): METME_RS19250 (WP_013820409.1, 361 aa)
- Efp, Translation elongation factor P (EF-P)/translation initiation factor 5A (eIF-5A) (COG0231): METME_RS15225 (WP_013819637.1, 188 aa), METME_RS18820 (WP_013820328.1, 189 aa)
- Tsf, Translation elongation factor EF-Ts (COG0264): METME_RS08215 (WP_013818307.1, 292 aa)
- InfC, Translation initiation factor IF-3 (COG0290): METME_RS08640 (WP_013818389.1, 174 aa)
- InfA, Translation initiation factor IF-1 (COG0361): METME_RS15325 (WP_013819653.1, 72 aa)
- FusA, Translation elongation factor EF-G, a GTPase (COG0480): METME_RS00405 (WP_013816813.1, 701 aa), METME_RS19130 (WP_013820391.1, 698 aa)
- InfB, Translation initiation factor IF-2, a GTPase (COG0532): METME_RS06505 (WP_013817978.1, 893 aa)
- PrfB, Protein chain release factor PrfB (COG1186): METME_RS16460 (WP_013819882.1, 365 aa)
- PrfC, Peptide chain release factor RF-3 (COG4108): METME_RS16100 (WP_013819808.1, 527 aa)
Not found in this genome: SUI1 (COG0023), SUI2 (COG1093), GCD2 (COG1184), eRF1 (COG1503), GCD7 (COG1601), TIF6 (COG1976), EFB1 (COG2092), SelB (COG3276), TEF1 (COG5256), GCD11 (COG5257)

Pathway or system: Translation factors.
